MapMan bin: Protein biosynthesis > ribosome biogenesis > small ribosomal subunit (SSU) > SSU processome > pre-40S ribosomal subunit nuclear assembly > MPP10 module > assembly factor (Imp4)
Species: Aquilegia oxysepala
Database: MapMan bin assignment (PLAZA 5.0)
Identifier: 17.1.3.2.1.1.2
Parent bin: Protein biosynthesis > ribosome biogenesis > small ribosomal subunit (SSU) > SSU processome > pre-40S ribosomal subunit nuclear assembly > MPP10 module

Genes assigned to this bin (1):
- Aqoxy7G00557
